Gut microbiome atlas model msp_0701: Histidine metabolism
Organism: unclassified Pseudoflavonifractor (metagenomic species pangenome msp_0701)
9 reactions.
The model file names no subsystems; reactions are grouped by the subsystem or pathway that their identifiers have in BiGG, VMH, KEGG or MetaCyc, so a group may be only a fragment of its pathway.

- ATP + PRPP => PPi + Phosphoribosyl-ATP in the cytosol. 1-(5-Phospho-D-ribosyl)-ATP:pyrophosphate phosphoribosyl-transferase (EC 2.4.2.17), no gene assigned.
- H2O + Phosphoribosyl-ATP => PPi + Phosphoribosyl-AMP in the cytosol. Phosphoribosyl-ATP pyrophosphohydrolase (EC 3.6.1.31), no gene assigned.
- H2O + Phosphoribosyl-AMP <=> phosphoribosylformiminoaicar-phosphate in the cytosol. 1-(5-phospho-D-ribosyl)-AMP 1,6-hydrolase (EC 3.5.4.19), no gene assigned.
- H2O + 4-Imidazolone-5-propanoate => N-Formimino-L-glutamate in the cytosol. 4-imidazolone-5-propanoate amidohydrolase (EC 3.5.2.7), no gene assigned.
- L-Glutamate + 5-Formiminotetrahydrofolate <=> Tetrahydrofolate + N-Formimino-L-glutamate in the cytosol. 5-Formiminotetrahydrofolate:L-glutamate N-formiminotransferase (EC 2.1.2.5), no gene assigned.
- H2O + L-histidinol-phosphate => Phosphate + H+ + L-Histidinol in the cytosol. L-Histidinol-phosphate phosphohydrolase (EC 3.1.3.15), no gene assigned.
- 2-Oxoglutarate + L-histidinol-phosphate <=> L-Glutamate + imidazole acetol-phosphate in the cytosol. 5-Amino-2-oxopentanoate:2-oxoglutarate aminotransferase (EC 2.6.1.9), no gene assigned.
- L-Glutamine + phosphoribulosylformimino-AICAR-phosphate => L-Glutamate + H+ + D-erythro-imidazol-glycerol-phosphate + AICAR in the cytosol. Imidazole-glycerol-3-phosphate synthase (EC 2.4.2.-, 4.1.3.-, 4.3.2.10), no gene assigned.
- D-erythro-imidazol-glycerol-phosphate => H2O + imidazole acetol-phosphate in the cytosol. D-erythro-1-(Imidazol-4-yl)glycerol 3-phosphate hydro-lyase (EC 4.2.1.19), no gene assigned.